1-deoxy-D-xylulose 5-phosphate biosynthesis in Nocardioides flavescens

Class: Metabolic intermediate biosynthesis. Proteins placed by automatic annotation (unreviewed entries).

Sub-pathway: 1-deoxy-D-xylulose 5-phosphate from D-glyceraldehyde 3-phosphate and pyruvate
Step 1 of 1: 1-deoxy-D-xylulose-5-phosphate synthase (EC 2.2.1.7). Genes: dxs (GRQ65_03520, A0A6L7EMQ5)
  D-glyceraldehyde 3-phosphate + pyruvate + H(+) = 1-deoxy-D-xylulose 5-phosphate + CO2 [RHEA:12605]
